arachidonate biosynthesis IV (8-detaturase, lower eukaryotes)

Organism: Ananas comosus
Source: PineappleCyc enzyme list, placed on PMN pathways by enzyme name (computationally predicted pathway/genome database)

Reactions in order:
1. malonyl-CoA + linoleoyl-CoA + H+ => (11Z,14Z)-3-oxoicosadienoyl-CoA + CO2 + coenzyme A (EC 2.3.1.199; RXN-16094)
   no enzyme is linked to this step in the database
2. (11Z,14Z)-3-oxoicosadienoyl-CoA + NADPH + H+ => (3R)-hydroxy-(11Z,14Z)-icosa-11,14-dienoyl-CoA + NADP+ (EC 1.1.1.330; RXN-16095)
   no enzyme is linked to this step in the database
3. (3R)-hydroxy-(11Z,14Z)-icosa-11,14-dienoyl-CoA => (2E, 11Z,14Z)-icosa-2,11,14-trienoyl-CoA + H2O (EC 4.2.1.134; RXN-16096)
   no enzyme is linked to this step in the database
4. (2E, 11Z,14Z)-icosa-2,11,14-trienoyl-CoA + NADPH + H+ => (11Z,14Z)-icosa-11,14-dienoyl-CoA + NADP+ (EC 1.3.1.93; RXN-16097)
   no enzyme is linked to this step in the database
5. (11Z,14Z)-icosa-11,14-dienoyl-CoA + a glycerolipid => a [glycerolipid]-(11Z,14Z)-icosa-11,14-dienoate + coenzyme A (EC 2.3.1; RXN-16098)
   no enzyme is linked to this step in the database
6. a [glycerolipid]-(11Z,14Z)-icosa-11,14-dienoate + dioxygen + 2 ferrocytochrome b5 + 2 H+ => a [glycerolipid]-di-homo-γ-linolenate + 2 H2O + 2 ferricytochrome b5 (EC 1.14.19.4; RXN-16099)
   enzyme: icosadienoyl-lipid 8-desaturase, encoded by Aco022267
7. a [glycerolipid]-di-homo-γ-linolenate + 2 ferrocytochrome b5 + dioxygen + 2 H+ => a [glycerolipid]-arachidonate + 2 ferricytochrome b5 + 2 H2O (EC 1.14.19.30; RXN-8346)
   no enzyme is linked to this step in the database

Genes (1): Aco022267

Identifier: PWY-7601
Pathway class: Arachidonate Biosynthesis
Evidence in the reference record: computational

Summary (from the reference record of this pathway):
Summary from MetaCyc:

General Background

Long-chain polyunsaturated fatty acids (PUFAs) are fatty acid that have 13 or more carbon atoms and contain more than one double bond in their backbone. Mammals require PUFAs, and most can convert certain PUFAs to other forms, but all mammals depend on certain PUFAs in their diet. Those are called essential fatty acids, and are classified as either ω3 or ω6 fatty acids, depending on the distance of the last double bond from the end of the molecule.

PUFAs are not commonly found in higher plants, which typically produce saturated and mono-unsaturated long chain fatty acids as common constituents of their lipids. They are produced by many algae, lower ukaryotes, mosses and ferns, where they are found in all major glycerol lipids and represent major constituents of membranes [PMID 16728405]. They are also produced by some marine bacteria that are adapted to cold temperatures and high pressure.

Arachidonate (arachidonic acid) is a polyunsaturated ω-6 fatty acid with a 20-carbon chain and four cis-double bonds. It is produced de novo at high levels by mosses, by some lower eukaryotes (e.g. Euglena), and by some marine bacteria adapted to low temperatures and high pressures.

About this Pathway

The most common arachidonate synthesis pathway is the 6-desaturase/Δ6-elongase pathway, in which linoleate is first desaturated by a 6-desaturase to yield γ-linolenate, followed by a Δ6-elongation to produce di-homo-γ-linolenate and a second desaturation by a 5-desaturase to form arachidonate (see for example arachidonate biosynthesis I (6-desaturase, lower eukaryotes)). However, some of the organisms that produce arachidonate lack a 6-desaturase and utilize an alternative pathway that includes a Δ9 elongase and an 8-desaturase, as described in this pathway [PMID 10328826].

The Δ8 pathway has been described in the ciliated protozoan Tetrahymena pyriformis [PMID 5961271], in the soil amoebae Acanthamoeba sp. [PMID 4309952], in euglenoid species [PMID 14216427] and in the microalga Rebecca salina [PMID 17291553]. Interestingly, it has also been described in rat and human testis ([PMID 588579, 459715], but not in healthy breast tissue or brain.

See also icosapentaenoate biosynthesis V (8-desaturase, lower eukaryotes).
